phosphate acquisition

Organism: Cannabis sativa Purple Kush
Source: Csativa_pkCyc enzyme list, placed on PMN pathways by enzyme name (computationally predicted pathway/genome database)

Reaction steps:
1. a phosphate monoester + H2O => an alcohol + phosphate (EC 3.1.3.2; ACID-PHOSPHATASE-RXN)
   enzyme: acid phosphatase / phosphotransferase, encoded by PK06729.1, PK06380.1, PK07319.1, PK28059.1, PK11120.1, PK26181.1, PK29382.1, PK13663.1, PK01049.1, PK21430.1, PK27160.1, PK02353.1, PK14239.1, PK19208.1, PK06038.1, PK19458.1, PK29367.1, PK28635.1, PK03574.1, PK01071.1, PK16762.1, PK28499.1, PK16572.1, PK18137.1, PK26408.1
   enzyme: acid phosphatase, encoded by PK28637.1

Genes (26): PK06729.1, PK06380.1, PK07319.1, PK28059.1, PK11120.1, PK26181.1, PK29382.1, PK13663.1, PK01049.1, PK21430.1, PK27160.1, PK02353.1, PK14239.1, PK19208.1, PK06038.1, PK19458.1, PK29367.1, PK28635.1, PK03574.1, PK28637.1, PK01071.1, PK16762.1, PK28499.1, PK16572.1, PK18137.1, PK26408.1

Identifier: PWY-6348
Pathway class: Phosphorus Compound Metabolism
Evidence in the reference record: computational

Summary (from the reference record of this pathway):
General Background Plant growth and development requires macro and micronutrients, some of which are available only from external sources like the soil in which they grow. Phosphorous is one such essential macronutrient, it is usually absorbed and utilized by the plants in the form of phosphate (also known as inorganic phosphate, or Pi) [PMID 18713395]. Many soils are deficient in phosphate, leading to phosphate starvation for plants growing in them. Plants develop several strategies to overcome phosphate limitation, including morphological, biochemical and physiological responses to enhance the acquisition of this vital macronutrient. These combined responses enhance the chances of plants to survive the prospects of phosphate starvation. Due to continous leaching, ancient soils are known to become limited in the availability of phosphate. Once absorbed, the phosphate is utilized inside the cells at optimum cellular concentration for the various developmental and biochemical processes. Phosphate acquisition is a complicated process and has various modified routes. The phosphate homeostasis is maintained by acquisition, limited consumption and effective recycling, when the supply and demand is not equitable. The molecular basis for these strategies is being studied in a number of species [PMID 19168668]. The Gulf Ryegrass is an ideal model plant as it hyperaccumulates phosphate utilizing multiple acquisition and mobilization systems under varying phosphate regimes [PMID 1882180]. In some plants the chief enzymes that partcipate in the transport and recycling of phosphate are developmentally regulated [PMID 12021284]. About This Pathway The Purple Acid Phosphatases (PAP's) are said to play a role in phosphate salvaging when cells are depleted or starved of phosphate and under oxidative stress. Thus PAP's are crucial for the cellular metabolism and energy transduction processes. PAP's have also been isolated from mammalian and fungal sources, although the physiological function of these enzymes has yet to be established [PMID 10510276]. Genes encoding such enzymes are also present in some bacteria, including cyanobacteria, but their role is not clear. It has been suggested that they prevent damage caused by generated by invaded host cells (mycobacteria) or by the light-harvesting complex (cyanobacteria) [PMID 11024303]. However, the enzyme of Burkholderia cenocepacia J2315 is induced by lack of phosphate and excreted from the cell, suggesting it may be involved in phosphate acquisition [PMID 19376213]. The PAP enzymes may exist in two forms: the inactive purple form, where the redox-active iron is in the ferric state, and the active pink form, where the iron is reduced to the ferrous state.The PAP's are expressed in a tissue specific manner and often exist as isozymes [PMID 16244908, 15375722]. The isozymes exhibit variation in molecular structure, substrate specficity and localization. Some PAP's, such as alkaline peroxidase / purple acid phosphatase from Solanum lycopersicum, are multifunctional enzymes that have both a purple acid phosphatase and an alkaline peroxidase function. These enzymes are hypothesized to function in the production of reactive oxygen species (ROS) [PMID 12473124]. The phosphatase and oxygen radical-generating activities of PAP's are functionally independent, similar to those of mammalian PAP [PMID 11890682].
